Branched-chain amino acid metabolism in Ricinus communis

Organism: Ricinus communis. PlantSEED functional roles with their genes and reactions; genes were assigned by protein similarity to curated Arabidopsis enzymes.

Methionine gamma-lyase (EC 4.4.1.11)
  genes: 29815.m000489, 51181.m000013
  H2O + L-Methionine <=> NH3 + 2-Oxobutyrate + MTTL
Acetolactate synthase large subunit (EC 2.2.1.6)
  genes: 30147.m014497
  2 Pyruvate + H+ => CO2 + (S)-2-Acetolactate
  Pyruvate + H+ + 2-Oxobutyrate => CO2 + 2-Aceto-2-hydroxybutanoate
Acetolactate synthase small subunit (EC 2.2.1.6)
  genes: 29678.m000505, 29929.m004506
  2 Pyruvate + H+ => CO2 + (S)-2-Acetolactate
  Pyruvate + H+ + 2-Oxobutyrate => CO2 + 2-Aceto-2-hydroxybutanoate
Ketol-acid reductoisomerase (EC 1.1.1.86)
  genes: 29646.m001077, 29900.m001612
  NADPH + H+ + 2-Aceto-2-hydroxybutanoate <=> NADP + 2,3-Dihydroxy-3-methylvalerate
  NADP + DIOH-ISOVALERATE <=> NADPH + H+ + (S)-2-Acetolactate
Dihydroxy-acid dehydratase (EC 4.2.1.9)
  genes: 29904.m002982
  DIOH-ISOVALERATE => H2O + 3-Methyl-2-oxobutanoate
  2,3-Dihydroxy-3-methylvalerate => H2O + 3MOP
Branched-chain alpha-keto acid dehydrogenase, E1 component, alpha subunit (EC 1.2.4.4)
  genes: 29992.m001413, 29648.m001932
  NAD + CoA + 4MOP <=> NADH + CO2 + Isovaleryl-CoA
  NAD + CoA + 3MOP <=> NADH + CO2 + 2-Methylbutyryl-CoA
  NAD + CoA + 3-Methyl-2-oxobutanoate <=> NADH + CO2 + Isobutyryl-CoA
Branched-chain alpha-keto acid dehydrogenase, E1 component, beta subunit (EC 1.2.4.4)
  genes: 28842.m000931
  NAD + CoA + 4MOP <=> NADH + CO2 + Isovaleryl-CoA
  NAD + CoA + 3MOP <=> NADH + CO2 + 2-Methylbutyryl-CoA
  NAD + CoA + 3-Methyl-2-oxobutanoate <=> NADH + CO2 + Isobutyryl-CoA
Dihydrolipoamide acyltransferase component of branched-chain alpha-keto acid dehydrogenase complex (EC 2.3.1.168)
  genes: 55024.m000017, 29726.m004073
  NAD + CoA + 4MOP <=> NADH + CO2 + Isovaleryl-CoA
  NAD + CoA + 3MOP <=> NADH + CO2 + 2-Methylbutyryl-CoA
  NAD + CoA + 3-Methyl-2-oxobutanoate <=> NADH + CO2 + Isobutyryl-CoA
Dihydrolipoamide dehydrogenase of branched-chain alpha-keto acid dehydrogenase (EC 1.8.1.4)
  genes: 29889.m003358
  NAD + CoA + 4MOP <=> NADH + CO2 + Isovaleryl-CoA
  NAD + CoA + 3MOP <=> NADH + CO2 + 2-Methylbutyryl-CoA
  NAD + CoA + 3-Methyl-2-oxobutanoate <=> NADH + CO2 + Isobutyryl-CoA
Threonine dehydratase biosynthetic (EC 4.3.1.19)
  genes: 29815.m000489, 51181.m000013
  L-Threonine => NH3 + 2-Oxobutyrate
Branched-chain amino acid aminotransferase (EC 2.6.1.42)
  genes: 29825.m000321, 30170.m013653, 30099.m001645
  2-Oxoglutarate + L-Valine <=> L-Glutamate + 3-Methyl-2-oxobutanoate
  2-Oxoglutarate + L-Isoleucine <=> L-Glutamate + 3MOP
  2-Oxoglutarate + L-Leucine <=> L-Glutamate + 4MOP
2-isopropylmalate synthase (EC 2.3.3.13)
  genes: 30041.m000240
  CoA + H+ + 2-Isopropylmalate <=> H2O + Acetyl-CoA + 3-Methyl-2-oxobutanoate
3-isopropylmalate dehydratase large subunit (EC 4.2.1.33)
  genes: 30008.m000798, 30008.m000797
  3-Isopropylmalate <=> H2O + 2-Isopropylmaleate
  2-Isopropylmalate <=> H2O + 2-Isopropylmaleate
3-isopropylmalate dehydratase small subunit (EC 4.2.1.33)
  genes: 30101.m000383
  3-Isopropylmalate <=> H2O + 2-Isopropylmaleate
  2-Isopropylmalate <=> H2O + 2-Isopropylmaleate
3-isopropylmalate dehydrogenase (EC 1.1.1.85)
  genes: 27446.m000482
  NAD + 3-Isopropylmalate <=> NADH + H+ + 2-isopropyl-3-oxosuccinate

Class: Amino acids

MetaCyc pathways covered: L-isoleucine biosynthesis I (from threonine); L-leucine biosynthesis; L-valine biosynthesis